MapMan bin: RNA processing > organelle machinery > post-transcriptional gene expression regulation > plastidial RNA processing factor (PPR287)
Species: Populus trichocarpa
Database: MapMan bin assignment (PLAZA 5.0)
Identifier: 16.11.5.6
Parent bin: RNA processing > organelle machinery > post-transcriptional gene expression regulation

Genes assigned to this bin (2):
- LOC18100671 (pentatricopeptide repeat-containing protein At1g62930, chloroplastic)
- LOC7478507 (pentatricopeptide repeat-containing protein At3g59040)
